L-valine biosynthesis in Streptomyces griseoloalbus

Class: Amino-acid biosynthesis. Proteins placed by automatic annotation (unreviewed entries).

Sub-pathway: L-valine from pyruvate
Step 1 of 4: acetolactate synthase (EC 2.2.1.6). Genes: FHS32_004156 (A0A7W8BSP0), FHS32_004157 (A0A7W8BTK0)
  2 pyruvate + H(+) = (2S)-2-acetolactate + CO2 [RHEA:25249]
Step 2 of 4: ketol-acid reductoisomerase (NADP(+)) (EC 1.1.1.86); ketol-acid reductoisomerase [NAD(P)(+)] (EC 1.1.1.383). Genes: ilvC (FHS32_004158, A0A7W8BQ52)
  (2R)-2,3-dihydroxy-3-methylbutanoate + NADP(+) = (2S)-2-acetolactate + NADPH + H(+) [RHEA:22068]
  (2R,3R)-2,3-dihydroxy-3-methylpentanoate + NADP(+) = (S)-2-ethyl-2-hydroxy-3-oxobutanoate + NADPH + H(+) [RHEA:13493]
Step 3 of 4: dihydroxy-acid dehydratase (EC 4.2.1.9). Genes: ilvD (FHS32_006937, A0A7W8FE47)
  (2R)-2,3-dihydroxy-3-methylbutanoate = 3-methyl-2-oxobutanoate + H2O [RHEA:24809]
  (2R,3R)-2,3-dihydroxy-3-methylpentanoate = (S)-3-methyl-2-oxopentanoate + H2O [RHEA:27694]
Step 4 of 4: branched-chain-amino-acid transaminase (EC 2.6.1.42). Genes: FHS32_004169 (A0A7W8BS22)
  L-isoleucine + 2-oxoglutarate = (S)-3-methyl-2-oxopentanoate + L-glutamate [RHEA:24801]
  L-leucine + 2-oxoglutarate = 4-methyl-2-oxopentanoate + L-glutamate [RHEA:18321]
  L-valine + 2-oxoglutarate = 3-methyl-2-oxobutanoate + L-glutamate [RHEA:24813]
